Organism: Mimulus guttatus
Source: MguttatusCyc enzyme list, placed on PMN pathways by enzyme name (computationally predicted pathway/genome database)

Reaction steps:
1. (S)-(+)-allantoin [out] + H+ [out] => (S)-(+)-allantoin [in] + H+ [in] (location: inner membrane (sensu Gram-negative Bacteria))
   no enzyme is linked to this step in the database
2. (S)-(+)-allantoin + H2O => H+ + allantoate (EC 3.5.2.5)
   enzyme: allantoinase, encoded by Migut.M01152
3. 2 H+ + allantoate + H2O => (S)-ureidoglycine + ammonium + CO2 (EC 3.5.3.9)
   enzyme: allantoate amidohydrolase, encoded by Migut.M02005
4. (S)-ureidoglycine + H2O => (S)-ureidoglycolate + ammonium (EC 3.5.3.26)
   enzyme: (S)-ureidoglycine aminohydrolase, encoded by Migut.M00039
5. 2 H+ + H2O + (S)-ureidoglycolate => 2 ammonium + CO2 + glyoxylate (EC 3.5.1.116)
   enzyme: ureidoglycolate amidohydrolase, encoded by Migut.N00242

Genes (4): Migut.M01152, Migut.M02005, Migut.M00039, Migut.N00242

The pathway described above is: allantoin degradation to glyoxylate II

Identifier: PWY-5692
Pathway class: Allantoin Degradation
Sub-pathways: allantoin degradation to ureidoglycolate II (ammonia producing)
Evidence in the reference record: experimental
References: PMID 10860551

Summary (from the reference record of this pathway):
As part of the allantoin degradation pathway, allantoate can be converted to S-ureidoglycolate in two routes. In one route (EC 3.5.3.4) the nitrogen is liberated as urea and in the other (EC 3.5.3.9) it is liberated as ammonia (the later route is performed in two steps, via the intermediate a (-)-ureidoglycine). In addition, there are two possible routes from S-ureidoglycolate to glyoxylate: In one route (EC 4.3.2.3) nitrogen is liberated as urea, and the other (EC 3.5.3.19) it is liberated as ammonia. There has been an ongoing debate which of these routes is used by the soy bean plant Glycine max. Early reports found that different cultivars were utilizing different routes [PMID 16664492, 16664133, 16665292, 16666035, 10944160]. Specifically, [PMID 16666035] reported that this plant is the first organism in which the whole pathway proceeds without production of urea, and this pathway is described here. It should be noted that a later study questioned this statement, suggesting that the previous investigations may have been misled by side effects of the enzyme inhibitor used. That study proposed that both cultivars are utilizing the same degradation pathway, in which the route from allantoate to S-ureidoglycolate involves the production of ammonia, while the conversion of S-ureidoglycolate to glyoxylate was carried out by EC 4.3.2.3, resulting in production of urea [PMID 15020640] (see allantoin degradation to glyoxylate III).
